Organism: Oryza sativa Kitaake
Source: MapMan bin assignment (PLAZA 5.0)

Subcomplex (7):
OsKitaake01g447600, OsKitaake02g345800, OsKitaake09g041100, OsKitaake03g009900, OsKitaake08g039800, OsKitaake09g072300, OsKitaake05g268700

MRNA adaptor activities (6):
OsKitaake03g130100, OsKitaake06g104400, OsKitaake07g083500, OsKitaake08g134800, OsKitaake08g159000, OsKitaake12g000300

Helicase (2):
OsKitaake01g204600, OsKitaake01g204700

UAP56-associated mRNA factor (1):
OsKitaake03g134500

Regulatory mRNA factor (2):
OsKitaake01g088000, OsKitaake02g263300

Regulatory mRNA factor (3):
OsKitaake04g304600 OsKitaake05g054200 OsKitaake02g396100

MapMan bin: RNA processing > messenger ribonucleoparticle (mRNP) export > TREX/THO mRNP trafficking complex
Identifier: 16.10.1
Parent bin: RNA processing > messenger ribonucleoparticle (mRNP) export
Child terms with annotated genes: RNA processing > messenger ribonucleoparticle (mRNP) export > TREX/THO mRNP trafficking complex > THO subcomplex (7); RNA processing > messenger ribonucleoparticle (mRNP) export > TREX/THO mRNP trafficking complex > mRNA export adaptor activities (6); RNA processing > messenger ribonucleoparticle (mRNP) export > TREX/THO mRNP trafficking complex > helicase (UAP56) (2); RNA processing > messenger ribonucleoparticle (mRNP) export > TREX/THO mRNP trafficking complex > UAP56-associated mRNA export factor (MOS11) (1); RNA processing > messenger ribonucleoparticle (mRNP) export > TREX/THO mRNP trafficking complex > regulatory mRNA export factor (SDE5) (2); RNA processing > messenger ribonucleoparticle (mRNP) export > TREX/THO mRNP trafficking complex > regulatory mRNA export factor (ZC11A) (3)
